Sulfoquinovose metabolism - Paenarthrobacter ureafaciens
KEGG pathway pue00566
Organism: Paenarthrobacter ureafaciens (Prokaryotes > Bacteria > Actinomycetota > Paenarthrobacter)
The steps and any description are KEGG's general ones. This genome's genes are matched to them by orthology.

## Sulfoquinovose degradation, sulfoglycolytic Embden-Meyerhof pathway, beta-sulfoquinovose => (S)-DHPS (module M01049, partly present)
1) 6-Sulfo-beta-D-quinovose <=> 6-Deoxy-6-sulfo-D-fructose (R10765, EC 5.3.1.31). Catalysed by sulfoquinovose isomerase: FV140_09620.
2) 6-Deoxy-6-sulfo-D-fructose => 6-Deoxy-6-sulfo-D-fructose 1-phosphate. ATP + 6-Deoxy-6-sulfo-D-fructose <=> ADP + 6-Deoxy-6-sulfo-D-fructose 1-phosphate (R10970, EC 2.7.1.184). Catalysed by sulfofructose kinase: FV140_09605.
3) 6-Deoxy-6-sulfo-D-fructose 1-phosphate => (2S)-3-Sulfolactaldehyde. 6-Deoxy-6-sulfo-D-fructose 1-phosphate <=> Glycerone phosphate + (2S)-3-Sulfolactaldehyde (R10760, EC 4.1.2.57). Catalysed by sulfofructosephosphate aldolase: FV140_09600.
4) (2S)-3-Sulfolactaldehyde => (2S)-2,3-Dihydroxypropane-1-sulfonate. Reaction R10719. No gene is listed for this step.
